Organism: Aureibaculum algae 10Alg 115, genome GCF_006065315.1 (Bacteroidota); 7 of 12 orthologous groups of one pathway present.

- MoaA, GTP 3',8-cyclase MoaA (COG2896; EC 4.1.99.22): FF125_RS00705 (WP_138947983.1, 327 aa)
  GTP + AH2 + S-adenosyl-L-methionine = (8S)-3',8-cyclo-7,8-dihydroguanosine 5'-triphosphate + 5'-deoxyadenosine + L-methionine + A + H(+)
- MoaC, Molybdenum cofactor biosynthesis enzyme MoaC (COG0315; EC 4.6.1.17): FF125_RS00715 (WP_138947985.1, 157 aa)
  (8S)-3',8-cyclo-7,8-dihydroguanosine 5'-triphosphate = cyclic pyranopterin phosphate + diphosphate
- MoaE, Molybdopterin synthase catalytic subunit MoaE (COG0314; EC 2.8.1.12): FF125_RS00745 (WP_138947991.1, 140 aa)
  2 [molybdopterin-synthase sulfur-carrier protein]-C-terminal-Gly-aminoethanethioate + cyclic pyranopterin phosphate + H2O = molybdopterin + 2 [molybdopterin-synthase sulfur-carrier protein]-C-terminal Gly-Gly + 2 H(+)
- MoaD, Molybdopterin synthase sulfur carrier subunit MoaD (COG1977; EC 2.8.1.12): FF125_RS00760 (WP_138947994.1, 80 aa)
  2 [molybdopterin-synthase sulfur-carrier protein]-C-terminal-Gly-aminoethanethioate + cyclic pyranopterin phosphate + H2O = molybdopterin + 2 [molybdopterin-synthase sulfur-carrier protein]-C-terminal Gly-Gly + 2 H(+)
- MobA, Molybdopterin-guanine dinucleotide biosynthesis protein A (COG0746; EC 2.7.7.77): FF125_RS00720 (WP_138947986.1, 373 aa)
  Mo-molybdopterin + GTP + H(+) = Mo-molybdopterin guanine dinucleotide + diphosphate
- ThiF, Molybdopterin biosynthesis adenylyltransferase (COG0476; EC 2.7.7.80): FF125_RS00730 (WP_138947988.1, 370 aa)
  [molybdopterin-synthase sulfur-carrier protein]-C-terminal Gly-Gly + ATP + H(+) = [molybdopterin-synthase sulfur-carrier protein]-C-terminal Gly-Gly-AMP + diphosphate
- MoeA, Molybdopterin Mo-transferase (COG0303; EC 2.10.1.1): FF125_RS00710 (WP_138947984.1, 418 aa)
  adenylyl-molybdopterin + molybdate = Mo-molybdopterin + AMP + H(+)
Not found in this genome: ModA (COG0725), ModB (COG4149), ModC (COG4148), MobB (COG1763), MoaB (COG0521)

Pathway or system: Molybdopterin biosynthesis.
